Organism: Zea mays
Source: MapMan bin assignment (MapMan store resource 537)

Genes assigned to this bin (1):
- LOC100283321 (uncharacterized LOC100283321)

MapMan bin: Cell division > plastid division > contractile complex > FtsZ prokaryotic-tubulin filaments > component FtsZ1
Identifier: 13.5.1.1.1
Parent bin: Cell division > plastid division > contractile complex > FtsZ prokaryotic-tubulin filaments
